Organism: Gallibacterium salpingitidis. Proteins placed by automatic annotation (unreviewed entries).

Sub-pathway: D-ribose 5-phosphate from D-ribulose 5-phosphate (non-oxidative stage)
Step 1 of 1: ribose-5-phosphate isomerase (EC 5.3.1.6). Genes: rpiA (QS62_07055, A0A1A7NVA2)
  aldehydo-D-ribose 5-phosphate = D-ribulose 5-phosphate [RHEA:14657]

Sub-pathway: D-glyceraldehyde 3-phosphate and beta-D-fructose 6-phosphate from D-ribose 5-phosphate and D-xylulose 5-phosphate (non-oxidative stage)
Step 2 of 3: transaldolase (EC 2.2.1.2). Genes: QS62_11225 (A0A1A7NMS5)
  D-sedoheptulose 7-phosphate + D-glyceraldehyde 3-phosphate = D-erythrose 4-phosphate + beta-D-fructose 6-phosphate [RHEA:17053]

Sub-pathway: D-ribulose 5-phosphate from D-glucose 6-phosphate (oxidative stage)
Step 1 of 3: glucose-6-phosphate dehydrogenase (NADP(+)) (EC 1.1.1.49); glucose-6-phosphate dehydrogenase [NAD(P)(+)] (EC 1.1.1.363). Genes: zwf (QS62_06850, A0A1A7NYR8)
  D-glucose 6-phosphate + NADP(+) = 6-phospho-D-glucono-1,5-lactone + NADPH + H(+) [RHEA:15841]
Step 2 of 3: 6-phosphogluconolactonase (EC 3.1.1.31). Genes: pgl (QS62_06855, A0A1A7NX33)
  6-phospho-D-glucono-1,5-lactone + H2O = 6-phospho-D-gluconate + H(+) [RHEA:12556]
Step 3 of 3: phosphogluconate dehydrogenase (NADP(+)-dependent, decarboxylating) (EC 1.1.1.44). Genes: QS62_06865 (A0A1A7NVB4)
  6-phospho-D-gluconate + NADP(+) = D-ribulose 5-phosphate + CO2 + NADPH [RHEA:10116]

Not placed at a step:
Other members. Genes: QS62_11345 (A0A1A7NP40), QS62_03790 (A0A1A7P0K3)

Pathway: pentose phosphate pathway (carbohydrate degradation) in Gallibacterium salpingitidis.
